# Cell division > meiotic recombination > meiotic crossover > class II interference-insensitive crossover pathway

Organism: Chenopodium quinoa
Source: MapMan bin assignment (MapMan store resource 546)

Cell division > meiotic recombination > meiotic crossover > class II interference-insensitive crossover pathway > MUS81-dependent pathway (6):
aur62037239-ra aur62044021-ra aur62026814-ra aur62003644-ra aur62017954-ra aur62002442-ra

Cell division > meiotic recombination > meiotic crossover > class II interference-insensitive crossover pathway > MUS81-independent pathway (4):
aur62021147-ra, aur62039669-ra, aur62032136-ra, aur62031390-ra

Cell division > meiotic recombination > meiotic crossover > class II interference-insensitive crossover pathway > Holliday junction resolvase (GEN1) (1):
aur62033368-ra

Cell division > meiotic recombination > meiotic crossover > class II interference-insensitive crossover pathway > Holliday junction resolvase (SEND1) (2):
- aur62015996-ra
- aur62021203-ra

Identifier: 13.3.5.2
Parent bin: Cell division > meiotic recombination > meiotic crossover
Child terms with annotated genes: Cell division > meiotic recombination > meiotic crossover > class II interference-insensitive crossover pathway > MUS81-dependent pathway (6); Cell division > meiotic recombination > meiotic crossover > class II interference-insensitive crossover pathway > MUS81-independent pathway (4); Cell division > meiotic recombination > meiotic crossover > class II interference-insensitive crossover pathway > Holliday junction resolvase (GEN1) (1); Cell division > meiotic recombination > meiotic crossover > class II interference-insensitive crossover pathway > Holliday junction resolvase (SEND1) (2)
